# Protein export - Plasmodium relictum
KEGG pathway prel03060
Organism: Plasmodium relictum (Eukaryotes > Protists > Alveolates > Apicomplexans)
Genes are placed on KEGG's reference pathway by orthology. The organism may not use every step.
Only part of this genome's gene assignments is listed here.
Class: Genetic Information Processing > Folding, sorting and degradation

The protein export is the active transport of proteins from the cytoplasm to the exterior of the cell, or to the periplasmic compartment in Gram-negative bacteria. The sec dependent pathway is the general protein export system that transports newly synthesized proteins into or across the cell membrane. The translocation channel is formed from a conserved trimeric membrane protein complex, called the Sec61/SecY complex. The twin-arginine translocation (Tat) pathway is another protein transport system that transports folded proteins in bacteria, archaea, and chloroplasts. Many Tat systems comprise three functionally different membrane proteins, TatA, TatB, and TatC, but TatA and TatE seem to have overlapping functions, with TatA having by far the more important role.

Genes:
- PRELSG_0510200: arsenical pump-driving ATPase, putative [K01551; EC 7.3.2.7, 7.3.-.-]
- SRP14 (PRELSG_1302300): signal recognition particle subunit SRP14 [K03104]
- SRP19 (PRELSG_1432400): signal recognition particle subunit SRP19 [K03105]
- SRP54 (PRELSG_1230900): signal recognition particle subunit SRP54, putative [K03106; EC 3.6.5.4]
- SRP9 (PRELSG_0217400): signal recognition particle subunit SRP9 [K03109]
- OXA1 (PRELSG_1310700): YidC/Oxa1 family membrane protein insertase [K03217]
- Sec61-gamma (PRELSG_0412700): protein transport protein SEC61 subunit gamma and related proteins [K07342]
- Sec61-beta (PRELSG_0502100): protein transport protein SEC61 subunit beta [K09481]
- HSP70-2 (PRELSG_0715400): heat shock protein 70, putative [K09490; EC 5.6.1.10]
- SEC63 (PRELSG_1416700): translocation protein SEC63 [K09540]
- SEC61 (PRELSG_1251800): protein transport protein SEC61 subunit alpha [K10956]
- SEC62 (PRELSG_1242900): translocation protein SEC62 [K12275]
- SPC1 (PRELSG_1317500): signal peptidase complex subunit 1 [K12946; EC 3.4.-.-]
- SPC3 (PRELSG_0701600): signal peptidase complex subunit 3 [K12948; EC 3.4.-.-]
- SP21 (PRELSG_1265600): signal peptidase 21 kDa subunit, putative [K13280; EC 3.4.21.89]
- SRPR-alpha (PRELSG_1103900): signal recognition particle receptor subunit alpha [K13431]
- PRELSG_1242400: conserved protein, unknown function [K23387]
